Organism: Mucuna pruriens. Proteins placed by automatic annotation (unreviewed entries).

Member: aldose 1-epimerase (EC 5.1.3.3). Genes: GALM (CR513_55208, A0A371EJ39), Galm (CR513_29830, A0A371GDD3)
  alpha-D-glucose = beta-D-glucose [RHEA:10264]
Member: hexokinase (EC 2.7.1.1). Genes: HXK1 (CR513_10821, A0A371HRQ5)
  a D-hexose + ATP = a D-hexose 6-phosphate + ADP + H(+) [RHEA:22740]
  D-fructose + ATP = D-fructose 6-phosphate + ADP + H(+) [RHEA:16125]
Other members. Genes: GALM (CR513_56351, A0A371EGC8), CR513_50399 (A0A371EWD4), GALM (CR513_32378, A0A371G6X2), GALM (CR513_32377, A0A371G6Y1), CR513_25717 (A0A371GNQ4), HXK2 (CR513_20183, A0A371H345), HXK1 (CR513_16846, A0A371HB98), CR513_12365 (A0A371HMR0), HXK2 (CR513_02124, A0A371IDC3)

Pathway: hexose metabolism (carbohydrate metabolism) in Mucuna pruriens.
